CTP biosynthesis via de novo pathway in Chryseobacterium bernardetii

Class: Pyrimidine metabolism. Proteins placed by automatic annotation (unreviewed entries).

Sub-pathway: UDP from UMP (UMPK route)
Step 1 of 1: UMP kinase (EC 2.7.4.22). Genes: pyrH (EG339_17325, A0A3G6TAD5)
  UMP + ATP = UDP + ADP [RHEA:24400]

Sub-pathway: CTP from UDP
Step 2 of 2: CTP synthase (glutamine hydrolyzing) (EC 6.3.4.2). Genes: pyrG (EG339_01955, A0A3G6T281)
  UTP + L-glutamine + ATP + H2O = CTP + L-glutamate + ADP + phosphate + 2 H(+) [RHEA:26426]
  UTP + NH4(+) + ATP = CTP + ADP + phosphate + 2 H(+) [RHEA:16597]
  L-glutamine + H2O = L-glutamate + NH4(+) [RHEA:15889]
